Target: DNAJA2
Organism: Homo sapiens
Evidence: text mining, prediction, high-throughput screens or automatic expansion of pathway diagrams; not curated as such by hand
Identifier: O60884
Protein name: DnaJ homolog subfamily A member 2

Text-mined or predicted regulation:
- Transcription factors without a cited paper, each regulates transcription of DNAJA2: ARID2, NFE2L1, NR2C2 [ReMap, DoRothEA confidence D]; CEBPA, CTCF, E2F4, EGR1, ETS1, FOS, STAT1, TFAP2C [PAZAR, DoRothEA confidence D]; HNF4A [HOCOMOCO, JASPAR, PAZAR, DoRothEA confidence C]